Organism: Iodidimonas gelatinilytica. Proteins placed by automatic annotation (unreviewed entries).

Sub-pathway: L-homocysteine from O-succinyl-L-homoserine
Step 1 of 1. Genes: metZ (JCM17845_12930, A0A5A7N002)
  O-succinyl-L-homoserine + hydrogen sulfide = L-homocysteine + succinate [RHEA:27826]

Sub-pathway: L-homoserine from L-aspartate
Step 1 of 3: aspartate kinase (EC 2.7.2.4). Genes: JCM17845_16730 (A0A5A7N127)
  L-aspartate + ATP = 4-phospho-L-aspartate + ADP [RHEA:23776]
Step 2 of 3: aspartate-semialdehyde dehydrogenase (EC 1.2.1.11). Genes: asd (JCM17845_23290, A0A5A7N3T5)
  L-aspartate 4-semialdehyde + phosphate + NADP(+) = 4-phospho-L-aspartate + NADPH + H(+) [RHEA:24284]

Sub-pathway: L-methionine from L-homocysteine (MetH route)
Step 1 of 1: methionine synthase (EC 2.1.1.13). Genes: metH2 (JCM17845_14580, A0A5A7MZF0)
  (6S)-5-methyl-5,6,7,8-tetrahydrofolate + L-homocysteine = (6S)-5,6,7,8-tetrahydrofolate + L-methionine [RHEA:11172]

Not placed at a step:
Other members. Genes: JCM17845_07740 (A0A5A7MVV5)

Pathway: L-methionine biosynthesis via de novo pathway (amino-acid biosynthesis) in Iodidimonas gelatinilytica.
